# RNA processing > pre-mRNA splicing > U2-type-intron-specific major spliceosome > U2 small nuclear ribonucleoprotein particle (snRNP) > pre-mRNA splicing factor (SPF30)

Organism: Setaria viridis
Source: MapMan bin assignment (PLAZA 5.0)

Genes assigned to this bin (1):
- LOC117862204 (uncharacterized LOC117862204)

Identifier: 16.2.1.2.6
Parent bin: RNA processing > pre-mRNA splicing > U2-type-intron-specific major spliceosome > U2 small nuclear ribonucleoprotein particle (snRNP)
